AGORA2 Lactobacillus gasseri ERR1203930: Cell wall biosynthesis
Organism: Lactobacillus gasseri ERR1203930
65 reactions and 23 genes.
Reactions are grouped by the subsystem they have in other AGORA2 strains.

1. CDP-glycerol polyglycerophosphate glycerophosphotransferase (CDPGLYCGPT)
   N-Acetyl-beta-D-mannosaminyl-1,4-N-acetyl-D- glucosaminyldiphosphoundecaprenol + 45 CDPglycerol ⇌ 45 CMP + 45 H+ + Prenol-45n teichoic acid  (cytoplasm)
   Genes: unknown gene and ERR1203930.contigs.RAST.CDS.350
   MetaNetX MNXR28650

2. D-alanine-polyphosphoribitol ligase (ALAPGPL)
   45 D-alanine + 45 ATP + Prenol-45n teichoic acid → 45 AMP + 45 H2O + 45 Diphosphate + Prenol-45n teichoic acid-alanine substituted  (cytoplasm)
   Genes: (ERR1203930.contigs.RAST.CDS.968 or ERR1203930.contigs.RAST.CDS.967) and ERR1203930.contigs.RAST.CDS.971 and ERR1203930.contigs.RAST.CDS.970 and ERR1203930.contigs.RAST.CDS.969
   MetaNetX MNXR28649

3. Teichoic acid D-alanine substituted export (TECAAE)
   Peptidoglycan polymer (n-1 subunits) + Prenol-45n teichoic acid-alanine substituted ⇌ glycerol teichoic acid (n=45), linked, D-ala substituted + Undecaprenyl phosphate  (cytoplasm)
   MetaNetX MNXR28654

4. UDP-N-acetylglucosamine:undecaprenylphosphate N-acetylglucosamine -1-phosphate transferase (ACGAMT), EC 2.7.8.33
   UDP-N-acetyl-alpha-D-glucosamine(2-) + Undecaprenyl phosphate → UMP + Undecaprenyl diphospho N-acetyl-glucosamine  (cytoplasm)
   Genes: ERR1203930.contigs.RAST.CDS.850
   MetaNetX MNXR81467

5. Minor teichoic acid synthesis (n=30) (TECA4S)
   H2O + 30 UDP-N-acetyl-D-galactosamine(2-) + 30 UDPglucose ⇌ minor teichoic acid (acetylgalactosamine glucose phosphate, n=30) + 30 UDP + 30 UMP  (cytoplasm)
   MetaNetX MNXR84311

6. phospho-N-acetylmuramoyl-pentapeptide-transferase (gamma-glutamate) (PAPPT2), EC 2.7.8.13
   UDP-N-acetylmuramoyl-L-alanyl-gamma-D-glutamyl-L-lysyl-D-alanyl-D-alanine + Undecaprenyl phosphate → Undecaprenyl-diphospho-N-acetylmuramoyl-L-alanyl-gamma-D-glutamyl-L-lysyl-D-alanyl-D-alanine + UMP  (cytoplasm)
   Genes: ERR1203930.contigs.RAST.CDS.596
   MetaNetX MNXR55822

7. UDP-N-acetylglucosamine-N-acetylmuramyl-(pentapeptide)pyrophosphoryl-undecaprenol N-acetylglucosamine transferase (UAGPT2), EC 2.4.1.227
   Undecaprenyl-diphospho-N-acetylmuramoyl-L-alanyl-gamma-D-glutamyl-L-lysyl-D-alanyl-D-alanine + UDP-N-acetyl-alpha-D-glucosamine(2-) → H+ + Undecaprenyl-diphospho-N-acetylmuramoyl-(N-acetylglucosamine)-L-alanyl-gamma-D-glutamyl-L-lysyl-D-alanyl-D-alanine + UDP  (cytoplasm)
   Genes: ERR1203930.contigs.RAST.CDS.594
   MetaNetX MNXR55984

8. glutamine synthetase (uaaGgla) (GLNSP2), EC 6.3.1.2
   ATP + Ammonium + Undecaprenyl-diphospho-N-acetylmuramoyl-(N-acetylglucosamine)-L-alanyl-gamma-D-glutamyl-L-lysyl-D-alanyl-D-alanine → ADP + H+ + phosphate + Undecaprenyl-diphospho-N-acetylmuramoyl-(N-acetylglucosamine)-L-alanyl-D-isoglutaminyl-L-lysyl-D-alanyl-D-alanine  (cytoplasm)
   Genes: ERR1203930.contigs.RAST.CDS.893
   MetaNetX MNXR83020

9. phospho-N-acetylmuramoyl-pentapeptide-transferase (meso-2,6-diaminopimelate) (PAPPT3), EC 2.7.8.13
   Undecaprenyl phosphate + UDP-N-acetylmuramoyl-L-alanyl-D-glutamyl-meso-2,6-diaminopimeloyl-D-alanyl-D-alanine → Undecaprenyl-diphospho-N-acetylmuramoyl-L-alanyl-D-glutamyl-meso-2,6-diaminopimeloyl-D-alanyl-D-alanine + UMP  (cytoplasm)
   Genes: ERR1203930.contigs.RAST.CDS.596
   MetaNetX MNXR4101

10. UDP-N-acetylglucosamine-N-acetylmuramyl-(pentapeptide)pyrophosphoryl-undecaprenol N-acetylglucosamine transferase (UAGPT3), EC 2.4.1.227
   UDP-N-acetyl-alpha-D-glucosamine(2-) + Undecaprenyl-diphospho-N-acetylmuramoyl-L-alanyl-D-glutamyl-meso-2,6-diaminopimeloyl-D-alanyl-D-alanine → H+ + Undecaprenyl-diphospho-N-acetylmuramoyl-(N-acetylglucosamine)-L-ala-D-glu-meso-2,6-diaminopimeloyl-D-ala-D-ala + UDP  (cytoplasm)
   Genes: ERR1203930.contigs.RAST.CDS.594
   MetaNetX MNXR55985

11. glutamine synthetase (uaagmda) (GLNSP3), EC 6.3.1.2
   ATP + Ammonium + Undecaprenyl-diphospho-N-acetylmuramoyl-(N-acetylglucosamine)-L-ala-D-glu-meso-2,6-diaminopimeloyl-D-ala-D-ala → ADP + H+ + phosphate + Undecaprenyl-diphospho-N-acetylmuramoyl-(N-acetylglucosamine)-L-alanyl-D-glutaminyl-meso-2,6-diaminopimeloyl-D-alanyl-D-alanine  (cytoplasm)
   Genes: ERR1203930.contigs.RAST.CDS.893
   MetaNetX MNXR83021

12. Peptidoglycan subunit synthesis (PEPGLY)
   Peptidoglycan polymer (n-1 subunits) + H+ + Undecaprenyl-diphospho-N-acetylmuramoyl-(N-acetylglucosamine)-L-ala-D-glu-meso-2,6-diaminopimeloyl-D-ala-D-ala → Peptidoglycan polymer (n subunits) + CO2 + Undecaprenyl diphosphate  (cytoplasm)
   Genes: ERR1203930.contigs.RAST.CDS.300 or ERR1203930.contigs.RAST.CDS.220 or ERR1203930.contigs.RAST.CDS.1873
   MetaNetX MNXR67415

13. undecaprenyl-diphosphatase (UDCPDP), EC 3.6.1.27
   H2O + Undecaprenyl diphosphate → H+ + phosphate + Undecaprenyl phosphate  (cytoplasm)
   MetaNetX MNXR55989

14. Teichoic acid glucose substituted export (TECAGE)
   Peptidoglycan polymer (n-1 subunits) + Prenol-45n teichoic acid-glucose substituted ⇌ glycerol teichoic acid (n=45), linked, glucose substituted + Undecaprenyl phosphate  (cytoplasm)
   MetaNetX MNXR28653

15. Teichoic acid unsubstituted export (TECAUE)
   Peptidoglycan polymer (n-1 subunits) + Prenol-45n teichoic acid ⇌ glycerol teichoic acid (n=45), linked, unsubstituted + Undecaprenyl phosphate  (cytoplasm)
   MetaNetX MNXR28652

16. Polyglycerol-phosphate alpha-glucosyltransferase (PGPGT)
   Prenol-45n teichoic acid + 45 UDPglucose ⇌ 45 H+ + Prenol-45n teichoic acid-glucose substituted + 45 UDP  (cytoplasm)
   Genes: ERR1203930.contigs.RAST.CDS.357
   MetaNetX MNXR80491

17. glucosamine-1-phosphate N-acetyltransferase (G1PACT), EC 2.3.1.157
   Acetyl-CoA + D-Glucosamine 1-phosphate → N-Acetyl-D-glucosamine 1-phosphate + CoA + H+  (cytoplasm)
   Genes: ERR1203930.contigs.RAST.CDS.1268 and ERR1203930.contigs.RAST.CDS.1268
   MetaNetX MNXR2417

18. glutamine synthetase (uaaAgld) (GLNSP1), EC 6.3.1.2
   ATP + Ammonium + Undecaprenyl-diphospho-N-acetylmuramoyl-(N-acetylglucosamine)-L-alanyl-D-glutamyl-L-lysyl-D-alanyl-D-alanine → ADP + H+ + phosphate + Undecaprenyl-diphospho-N-acetylmuramoyl-(N-acetylglucosamine)-L-alanyl-D-glutaminyl-L-lysyl-D-alanyl-D-alanine  (cytoplasm)
   Genes: ERR1203930.contigs.RAST.CDS.893
   MetaNetX MNXR83019

19. Hexadecanoyl(palmitoyl)-glycerol-3-phosphate O-acyltransferase (HDG3PACT)
   Glycerol 3-phosphate + fa6coa,Iso-C16:0 CoA Isohexadecanoyl-CoA ⇌ 1-hexadecanoyl-sn-glycerol 3-phosphate + CoA  (cytoplasm)
   Genes: ERR1203930.contigs.RAST.CDS.1899 and ERR1203930.contigs.RAST.CDS.1672
   MetaNetX MNXR80496

20. phosphoglucosamine mutase (PGAMT), EC 5.4.2.10
   D-Glucosamine 1-phosphate ⇌ D-Glucosamine 6-phosphate  (cytoplasm)
   Genes: ERR1203930.contigs.RAST.CDS.676
   MetaNetX MNXR4183

21. Stearoyl-glycerol-3-phosphate O-acyltransferase (SGAT)
   Glycerol 3-phosphate + Stearoyl-CoA (n-C18:0CoA) → 1-octadecanoyl-sn-glycerol 3-phosphate + CoA  (cytoplasm)
   Genes: ERR1203930.contigs.RAST.CDS.1672 and ERR1203930.contigs.RAST.CDS.1899
   MetaNetX MNXR92341

22. Tetradecanoyl-CoA(myristoyl)-glycerol-3-phosphate O-acyltransferase (TDG3PACT)
   Glycerol 3-phosphate + Tetradecanoyl-CoA (n-C14:0CoA) ⇌ 1-tetradecanoyl-sn-glycerol 3-phosphate + CoA  (cytoplasm)
   Genes: ERR1203930.contigs.RAST.CDS.1899 and ERR1203930.contigs.RAST.CDS.1672
   MetaNetX MNXR28660

23. DTDP-4-Dehydrorhamnose 3, 5-Epimerase (TDPDRE), EC 5.1.3.13
   dTDP-4-dehydro-6-deoxy-alpha-D-glucose(2-) → dTDP-4-dehydro-6-deoxy-L-mannose(2-)  (cytoplasm)
   Genes: ERR1203930.contigs.RAST.CDS.388
   MetaNetX MNXR74752

24. myristoyl-lipoteichoic acid synthesis (n=24), linked, unsubstituted (TECA1S140), EC 2.7.8.12
   24 CDPglycerol + Diglucosyl-1,2 dimyristoylglycerol ⇌ 24 CMP + 24 H+ + Myristoyllipoteichoic acid (n=24), linked, unsubstituted  (cytoplasm)
   Genes: ERR1203930.contigs.RAST.CDS.350
   MetaNetX MNXR28747

25. Myristoyl-lipoteichoic acid synthesis n=24 linked glucose substituted (TECA2S140)
   Myristoyllipoteichoic acid (n=24), linked, unsubstituted + 24 UDPglucose ⇌ 24 H+ + Myristoyllipoteichoic acid (n=24), linked, glucose substituted + 24 UDP  (cytoplasm)
   Genes: ERR1203930.contigs.RAST.CDS.357
   MetaNetX MNXR80535

26. Myristoyl-lipoteichoic acid synthesis n=24 unlinked D-alanine substituted (TECA3S140)
   24 D-alanine + 24 ATP + Myristoyllipoteichoic acid (n=24), linked, unsubstituted → 24 AMP + 24 H2O + Myristoyllipoteichoic acid (n=24), linked, D-alanine substituted + 24 Diphosphate  (cytoplasm)
   Genes: ERR1203930.contigs.RAST.CDS.968 or ERR1203930.contigs.RAST.CDS.967
   MetaNetX MNXR94336

27. myristoyl-lipoteichoic acid synthesis (n=24), linked, N-acetylglucosamine substituted (TECA5S140), EC 2.7.8.-
   Myristoyllipoteichoic acid (n=24), linked, unsubstituted + 24 UDP-N-acetyl-alpha-D-glucosamine(2-) ⇌ 24 H+ + Myristoyllipoteichoic acid (n=24), linked, N-acetyl-D-glucosamine + 24 UDP  (cytoplasm)
   Genes: ERR1203930.contigs.RAST.CDS.850
   MetaNetX MNXR67455

28. palmitoyl-lipoteichoic acid synthesis (n=24), linked, unsubstituted (TECA1S160), EC 2.7.8.12
   24 CDPglycerol + Diglucosyl-1,2 dipalmitoylglycerol ⇌ 24 CMP + 24 H+ + Palmitoyllipoteichoic acid (n=24), linked, unsubstituted  (cytoplasm)
   Genes: ERR1203930.contigs.RAST.CDS.350
   MetaNetX MNXR28746

29. Palmitoyl-lipoteichoic acid synthesis n=24 linked glucose substituted (TECA2S160)
   Palmitoyllipoteichoic acid (n=24), linked, unsubstituted + 24 UDPglucose ⇌ 24 H+ + Palmitoyllipoteichoic acid (n=24), linked, glucose substituted + 24 UDP  (cytoplasm)
   Genes: ERR1203930.contigs.RAST.CDS.357
   MetaNetX MNXR80534

30. Palmitoyl-lipoteichoic acid synthesis n=24 unlinked D-alanine substituted (TECA3S160)
   24 D-alanine + 24 ATP + Palmitoyllipoteichoic acid (n=24), linked, unsubstituted → 24 AMP + 24 H2O + Palmitoyllipoteichoic acid (n=24), linked, D-alanine substituted + 24 Diphosphate  (cytoplasm)
   Genes: ERR1203930.contigs.RAST.CDS.968 or ERR1203930.contigs.RAST.CDS.967
   MetaNetX MNXR28773

31. palmitoyl-lipoteichoic acid synthesis (n=24), linked, N-acetylglucosamine substituted (TECA5S160), EC 2.7.8.-
   Palmitoyllipoteichoic acid (n=24), linked, unsubstituted + 24 UDP-N-acetyl-alpha-D-glucosamine(2-) ⇌ 24 H+ + Palmitoyllipoteichoic acid (n=24), linked, N-acetyl-D-glucosamine + 24 UDP  (cytoplasm)
   Genes: ERR1203930.contigs.RAST.CDS.850
   MetaNetX MNXR67454

32. stearoyl-lipoteichoic acid synthesis (n=24), linked, unsubstituted (TECA1S180), EC 2.7.8.12
   24 CDPglycerol + Diglucosyl-1,2 distearoylglycerol ⇌ 24 CMP + 24 H+ + Stearoyllipoteichoic acid (n=24), linked, unsubstituted  (cytoplasm)
   Genes: ERR1203930.contigs.RAST.CDS.350
   MetaNetX MNXR28748

33. Stearoyl-lipoteichoic acsd synthesis n=24 linked glucose substituted (TECA2S180)
   Stearoyllipoteichoic acid (n=24), linked, unsubstituted + 24 UDPglucose ⇌ 24 H+ + Stearoyllipoteichoic acid (n=24), linked, glucose substituted + 24 UDP  (cytoplasm)
   Genes: ERR1203930.contigs.RAST.CDS.357
   MetaNetX MNXR80536

34. Stearoyl-lipoteichoic acid synthesis n=24 unlinked D-alanine substituted (TECA3S180)
   24 D-alanine + 24 ATP + Stearoyllipoteichoic acid (n=24), linked, unsubstituted → 24 AMP + 24 H2O + 24 Diphosphate + Stearoyllipoteichoic acid (n=24), linked, D-alanine substituted  (cytoplasm)
   Genes: ERR1203930.contigs.RAST.CDS.968 or ERR1203930.contigs.RAST.CDS.967
   MetaNetX MNXR28775

35. stearoyl-lipoteichoic acid synthesis (n=24), linked, N-acetylglucosamine substituted (TECA5S180), EC 2.7.8.-
   Stearoyllipoteichoic acid (n=24), linked, unsubstituted + 24 UDP-N-acetyl-alpha-D-glucosamine(2-) ⇌ 24 H+ + Stearoyllipoteichoic acid (n=24), linked, N-acetyl-D-glucosamine + 24 UDP  (cytoplasm)
   Genes: ERR1203930.contigs.RAST.CDS.850
   MetaNetX MNXR67456

36. anteisopentadecanoyl-lipoteichoic acid synthesis (n=24), linked, unsubstituted (TECA1SAI15), EC 2.7.8.12
   24 CDPglycerol + Diglucosyl-1,2 dianteisopentadecanoylglycerol ⇌ Anteisopentadecanoyllipoteichoic acid (n=24), linked, unsubstituted + 24 CMP + 24 H+  (cytoplasm)
   Genes: ERR1203930.contigs.RAST.CDS.350
   MetaNetX MNXR28753

37. Anteisopentadecanoyl-lipoteichoic acid synthesis n=24 linked glucose substituted (TECA2SAI15)
   Anteisopentadecanoyllipoteichoic acid (n=24), linked, unsubstituted + 24 UDPglucose ⇌ Anteisopentadecanoyllipoteichoic acid (n=24), linked, glucose substituted + 24 H+ + 24 UDP  (cytoplasm)
   Genes: ERR1203930.contigs.RAST.CDS.357
   MetaNetX MNXR80541

38. Anteisopentadecanoyl-lipoteichoic acid synthesis n=24 unlinked D-alanine substituted (TECA3SAI15)
   Anteisopentadecanoyllipoteichoic acid (n=24), linked, unsubstituted + 24 D-alanine + 24 ATP → Anteisopentadecanoyllipoteichoic acid (n=24), linked, D-alanine substituted + 24 AMP + 24 H2O + 24 Diphosphate  (cytoplasm)
   Genes: ERR1203930.contigs.RAST.CDS.967 or ERR1203930.contigs.RAST.CDS.968
   MetaNetX MNXR80543

39. anteisopentadecanoyl-lipoteichoic acid synthesis (n=24), linked, N-acetylglucosamine substituted (TECA5SAI15), EC 2.7.8.-
   Anteisopentadecanoyllipoteichoic acid (n=24), linked, unsubstituted + 24 UDP-N-acetyl-alpha-D-glucosamine(2-) ⇌ Anteisopentadecanoyllipoteichoic acid (n=24), linked, N-acetyl-D-glucosamine + 24 H+ + 24 UDP  (cytoplasm)
   Genes: ERR1203930.contigs.RAST.CDS.850
   MetaNetX MNXR67461

40. anteisoheptadecanoyl-lipoteichoic acid synthesis (n=24), linked, unsubstituted (TECA1SAI17), EC 2.7.8.12
   24 CDPglycerol + Diglucosyl-1,2 dianteisoheptadecanoylglycerol ⇌ Anteisoheptadecanoyllipoteichoic acid (n=24), linked, unsubstituted + 24 CMP + 24 H+  (cytoplasm)
   Genes: ERR1203930.contigs.RAST.CDS.350
   MetaNetX MNXR28750

41. Anteisoheptadecanoyl-lipoteichoic acid synthesis n=24 linked glucose substituted (TECA2SAI17)
   Anteisoheptadecanoyllipoteichoic acid (n=24), linked, unsubstituted + 24 UDPglucose ⇌ Anteisoheptadecanoyllipoteichoic acid (n=24), linked, glucose substituted + 24 H+ + 24 UDP  (cytoplasm)
   Genes: ERR1203930.contigs.RAST.CDS.357
   MetaNetX MNXR80538

42. Anteisoheptadecanoyl-lipoteichoic acid synthesis n=24 unlinked D-alanine substituted (TECA3SAI17)
   Anteisoheptadecanoyllipoteichoic acid (n=24), linked, unsubstituted + 24 D-alanine + 24 ATP → Anteisoheptadecanoyllipoteichoic acid (n=24), linked, D-alanine substituted + 24 AMP + 24 H2O + 24 Diphosphate  (cytoplasm)
   Genes: ERR1203930.contigs.RAST.CDS.968 or ERR1203930.contigs.RAST.CDS.967
   MetaNetX MNXR28777

43. anteisoheptadecanoyl-lipoteichoic acid synthesis (n=24), linked, N-acetylglucosamine substituted (TECA5SAI17), EC 2.7.8.-
   Anteisoheptadecanoyllipoteichoic acid (n=24), linked, unsubstituted + 24 UDP-N-acetyl-alpha-D-glucosamine(2-) ⇌ Anteisoheptadecanoyllipoteichoic acid (n=24), linked, N-acetyl-D-glucosamine + 24 H+ + 24 UDP  (cytoplasm)
   Genes: ERR1203930.contigs.RAST.CDS.850
   MetaNetX MNXR67458

44. isotetradecanoyl-lipoteichoic acid synthesis (n=24), linked, unsubstituted (TECA1SI14), EC 2.7.8.12
   24 CDPglycerol + Diglucosyl-1,2 diisotetradecanoylglycerol ⇌ 24 CMP + 24 H+ + Isotetradecanoyllipoteichoic acid (n=24), linked, unsubstituted  (cytoplasm)
   Genes: ERR1203930.contigs.RAST.CDS.350
   MetaNetX MNXR28751

45. Isotetradecanoyl-lipoteichoic acid synthesis n=24 linked glucose substituted (TECA2SI14)
   Isotetradecanoyllipoteichoic acid (n=24), linked, unsubstituted + 24 UDPglucose ⇌ 24 H+ + Isotetradecanoyllipoteichoic acid (n=24), linked, glucose substituted + 24 UDP  (cytoplasm)
   Genes: ERR1203930.contigs.RAST.CDS.357
   MetaNetX MNXR80539

46. Isotetradecanoyl-lipoteichoic acid synthesis n=24 unlinked D-alanine substituted (TECA3SI14)
   24 D-alanine + 24 ATP + Isotetradecanoyllipoteichoic acid (n=24), linked, unsubstituted → 24 AMP + 24 H2O + Isotetradecanoyllipoteichoic acid (n=24), linked, D-alanine substituted + 24 Diphosphate  (cytoplasm)
   Genes: ERR1203930.contigs.RAST.CDS.967 or ERR1203930.contigs.RAST.CDS.968
   MetaNetX MNXR28778

47. isotetradecanoyl-lipoteichoic acid synthesis (n=24), linked, N-acetylglucosamine substituted (TECA5SI14), EC 2.7.8.-
   Isotetradecanoyllipoteichoic acid (n=24), linked, unsubstituted + 24 UDP-N-acetyl-alpha-D-glucosamine(2-) ⇌ 24 H+ + Isotetradecanoyllipoteichoic acid (n=24), linked, N-acetyl-D-glucosamine + 24 UDP  (cytoplasm)
   Genes: ERR1203930.contigs.RAST.CDS.850
   MetaNetX MNXR67459

48. isopentadecanoyl-lipoteichoic acid synthesis (n=24), linked, unsubstituted (TECA1SI15), EC 2.7.8.12
   24 CDPglycerol + Diglucosyl-1,2 diisopentadecanoylglycerol ⇌ 24 CMP + 24 H+ + Isopentadecanoyllipoteichoic acid (n=24), linked, unsubstituted  (cytoplasm)
   Genes: ERR1203930.contigs.RAST.CDS.350
   MetaNetX MNXR28752

49. Isopentadecanoyl-lipoteichoic acid synthesis n=24 linked glucose substituted (TECA2SI15)
   Isopentadecanoyllipoteichoic acid (n=24), linked, unsubstituted + 24 UDPglucose ⇌ 24 H+ + Isopentadecanoyllipoteichoic acid (n=24), linked, glucose substituted + 24 UDP  (cytoplasm)
   Genes: ERR1203930.contigs.RAST.CDS.357
   MetaNetX MNXR80540

50. Isopentadecanoyl-lipoteichoic acid synthesis n=24 unlinked D-alanine substituted (TECA3SI15)
   24 D-alanine + 24 ATP + Isopentadecanoyllipoteichoic acid (n=24), linked, unsubstituted → 24 AMP + 24 H2O + Isopentadecanoyllipoteichoic acid (n=24), linked, D-alanine substituted + 24 Diphosphate  (cytoplasm)
   Genes: ERR1203930.contigs.RAST.CDS.967 or ERR1203930.contigs.RAST.CDS.968
   MetaNetX MNXR28779

51. isopentadecanoyl-lipoteichoic acid synthesis (n=24), linked, N-acetylglucosamine substituted (TECA5SI15), EC 2.7.8.-
   Isopentadecanoyllipoteichoic acid (n=24), linked, unsubstituted + 24 UDP-N-acetyl-alpha-D-glucosamine(2-) ⇌ 24 H+ + Isopentadecanoyllipoteichoic acid (n=24), linked, N-acetyl-D-glucosamine + 24 UDP  (cytoplasm)
   Genes: ERR1203930.contigs.RAST.CDS.850
   MetaNetX MNXR67460

52. isohexadecanoyl-lipoteichoic acid synthesis (n=24), linked, unsubstituted (TECA1SI16), EC 2.7.8.12
   24 CDPglycerol + Diglucosyl-1,2 diisohexadecanoylglycerol ⇌ 24 CMP + 24 H+ + Isohexadecanoyllipoteichoic acid (n=24), linked, unsubstituted  (cytoplasm)
   Genes: ERR1203930.contigs.RAST.CDS.350
   MetaNetX MNXR28754

53. Isohexadecanoyl-lipoteichoic acid synthesis n=24 linked glucose substituted (TECA2SI16)
   Isohexadecanoyllipoteichoic acid (n=24), linked, unsubstituted + 24 UDPglucose ⇌ 24 H+ + Isohexadecanoyllipoteichoic acid (n=24), linked, glucose substituted + 24 UDP  (cytoplasm)
   Genes: ERR1203930.contigs.RAST.CDS.357
   MetaNetX MNXR80542

54. Isohexadecanoyl-lipoteichoic acid synthesis n=24 unlinked D-alanine substituted (TECA3SI16)
   24 D-alanine + 24 ATP + Isohexadecanoyllipoteichoic acid (n=24), linked, unsubstituted → 24 AMP + 24 H2O + Isohexadecanoyllipoteichoic acid (n=24), linked, D-alanine substituted + 24 Diphosphate  (cytoplasm)
   Genes: ERR1203930.contigs.RAST.CDS.967 or ERR1203930.contigs.RAST.CDS.968
   MetaNetX MNXR28781

55. isohexadecanoyl-lipoteichoic acid synthesis (n=24), linked, N-acetylglucosamine substituted (TECA5SI16), EC 2.7.8.-
   Isohexadecanoyllipoteichoic acid (n=24), linked, unsubstituted + 24 UDP-N-acetyl-alpha-D-glucosamine(2-) ⇌ 24 H+ + Isohexadecanoyllipoteichoic acid (n=24), linked, N-acetyl-D-glucosamine + 24 UDP  (cytoplasm)
   Genes: ERR1203930.contigs.RAST.CDS.850
   MetaNetX MNXR67462

56. isoheptadecanoyl-lipoteichoic acid synthesis (n=24), linked, unsubstituted (TECA1SI17), EC 2.7.8.12
   24 CDPglycerol + Diglucosyl-1,2 diisoheptadecanoylglycerol ⇌ 24 CMP + 24 H+ + Isoheptadecanoyllipoteichoic acid (n=24), linked, unsubstituted  (cytoplasm)
   Genes: ERR1203930.contigs.RAST.CDS.350
   MetaNetX MNXR28749

57. Isoheptadecanoyl-lipoteichoic acid synthesis n=24 linked glucose substituted (TECA2SI17)
   Isoheptadecanoyllipoteichoic acid (n=24), linked, unsubstituted + 24 UDPglucose ⇌ 24 H+ + Isoheptadecanoyllipoteichoic acid (n=24), linked, glucose substituted + 24 UDP  (cytoplasm)
   Genes: ERR1203930.contigs.RAST.CDS.357
   MetaNetX MNXR80537

58. Isoheptadecanoyl-lipoteichoic acid synthesis n=24 unlinked D-alanine substituted (TECA3SI17)
   24 D-alanine + 24 ATP + Isoheptadecanoyllipoteichoic acid (n=24), linked, unsubstituted → 24 AMP + 24 H2O + Isoheptadecanoyllipoteichoic acid (n=24), linked, D-alanine substituted + 24 Diphosphate  (cytoplasm)
   Genes: ERR1203930.contigs.RAST.CDS.967 or ERR1203930.contigs.RAST.CDS.968
   MetaNetX MNXR28776

59. isoheptadecanoyl-lipoteichoic acid synthesis (n=24), linked, N-acetylglucosamine substituted (TECA5SI17), EC 2.7.8.-
   Isoheptadecanoyllipoteichoic acid (n=24), linked, unsubstituted + 24 UDP-N-acetyl-alpha-D-glucosamine(2-) ⇌ 24 H+ + Isoheptadecanoyllipoteichoic acid (n=24), linked, N-acetyl-D-glucosamine + 24 UDP  (cytoplasm)
   Genes: ERR1203930.contigs.RAST.CDS.850
   MetaNetX MNXR67457

60. UDP-N-acetylenolpyruvoylglucosamine reductase (UAPGR), EC 1.1.1.158
   H+ + NADPH + UDP-N-acetyl-3-O-(1-carboxyvinyl)-D-glucosamine → NADP+ + UDP-N-acetylmuramate  (cytoplasm)
   Genes: ERR1203930.contigs.RAST.CDS.683
   MetaNetX MNXR55988

61. UDP-N-acetylmuramoyl-L-alanine synthetase (UAMAS), EC 6.3.2.8
   L-alanine + ATP + UDP-N-acetylmuramate → ADP + H+ + phosphate + UDP-N-acetylmuramoyl-L-alanine  (cytoplasm)
   Genes: ERR1203930.contigs.RAST.CDS.950
   MetaNetX MNXR55986

62. UDP-N-acetylmuramoyl-L-alanyl-D-glutamate synthetase (UAMAGS), EC 6.3.2.9
   ATP + D-Glutamate + UDP-N-acetylmuramoyl-L-alanine → ADP + H+ + phosphate + UDP-N-acetylmuramoyl-L-alanyl-D-glutamate  (cytoplasm)
   Genes: ERR1203930.contigs.RAST.CDS.595
   MetaNetX MNXR5205

63. UDP-N-acetylmuramoyl-L-alanyl-D-glutamyl-meso-2,6-diaminopimelate synthetase (UAAGDS), EC 6.3.2.13
   meso-2,6-Diaminoheptanedioate + ATP + UDP-N-acetylmuramoyl-L-alanyl-D-glutamate → ADP + H+ + phosphate + UDP-N-acetylmuramoyl-L-alanyl-D-gamma-glutamyl-meso-2,6-diaminopimelate  (cytoplasm)
   MetaNetX MNXR5186

64. UDP-N-acetylmuramoyl-L-alanyl-D-glutamyl-meso-2,6-diaminopimeloyl-D-alanyl-D-alanine synthetase (UGMDDS), EC 6.3.2.15
   D-Alanyl-D-alanine + ATP + UDP-N-acetylmuramoyl-L-alanyl-D-gamma-glutamyl-meso-2,6-diaminopimelate → ADP + H+ + phosphate + UDP-N-acetylmuramoyl-L-alanyl-D-glutamyl-meso-2,6-diaminopimeloyl-D-alanyl-D-alanine  (cytoplasm)
   MetaNetX MNXR5251

65. Undecaprenyl diphosphate synthase (UDCPDPS), EC 2.5.1.31
   Farnesyl diphosphate + 8 Isopentenyl diphosphate → 8 Diphosphate + Undecaprenyl diphosphate  (cytoplasm)
   Genes: ERR1203930.contigs.RAST.CDS.1705
   MetaNetX MNXR55990